Organism: Acinetobacter colistiniresistens. Proteins placed by automatic annotation (unreviewed entries).

Member: anhydro-N-acetylmuramic acid kinase (EC 2.7.1.170). Genes: anmK (F889_03527, N9PFI9)
  1,6-anhydro-N-acetyl-beta-muramate + ATP + H2O = N-acetyl-D-muramate 6-phosphate + ADP + H(+) [RHEA:24952]
Member: UDP-N-acetylmuramate L-alanyl-gamma-D-glutamyl-meso-2,6-diaminoheptanedioate ligase (EC 6.3.2.45). Genes: mpl (F889_03558, N9PF79)
  UDP-N-acetyl-alpha-D-muramate + L-alanyl-gamma-D-glutamyl-meso-2,6-diaminopimelate + ATP = UDP-N-acetyl-alpha-D-muramoyl-L-alanyl-gamma-D-glutamyl-meso-2,6-diaminopimelate + ADP + phosphate + H(+) [RHEA:29563]
Other members. Genes: nagZ (F889_03305, N9R2I3)

Pathway: peptidoglycan recycling (cell wall biogenesis) in Acinetobacter colistiniresistens.
